Organism: Pontibacter fetidus. Proteins placed by automatic annotation (unreviewed entries).

Sub-pathway: FMN from riboflavin (ATP route)
Step 1 of 1: riboflavin kinase (EC 2.7.1.26); FAD synthase (EC 2.7.7.2). Genes: GWO68_15115 (A0A6B2H4E0)
  riboflavin + ATP = FMN + ADP + H(+) [RHEA:14357]
  FMN + ATP + H(+) = FAD + diphosphate [RHEA:17237]

Pathway: FMN biosynthesis (cofactor biosynthesis) in Pontibacter fetidus.
